MapMan bin: Solute transport > carrier-mediated transport > IT superfamily
Species: Micromonas commoda
Database: MapMan bin assignment (PLAZA 5.0)
Identifier: 24.2.7
Parent bin: Solute transport > carrier-mediated transport
Child terms with annotated genes: Solute transport > carrier-mediated transport > IT superfamily > DASS family (4); Solute transport > carrier-mediated transport > IT superfamily > proton:sodium cation antiporter (NHD) (1)

Solute transport > carrier-mediated transport > IT superfamily > DASS family (4):
- MCO04G041
- MCO04G126
- MCO09G050
- MCO14G580

Solute transport > carrier-mediated transport > IT superfamily > proton:sodium cation antiporter (NHD) (1):
MCO14G493
